Pathway: Homologous recombination - Fusobacterium varium
KEGG pathway fva03440
Organism: Fusobacterium varium (Prokaryotes > Bacteria > Fusobacteriota > Fusobacterium)
Derived from the reference map by orthology, which does not show that the pathway is active here.
Class: Genetic Information Processing > Replication and repair

Homologous recombination (HR) is essential for the accurate repair of DNA double-strand breaks (DSBs), potentially lethal lesions. HR takes place in the late S-G2 phase of the cell cycle and involves the generation of a single-stranded region of DNA, followed by strand invasion, formation of a Holliday junction, DNA synthesis using the intact strand as a template, branch migration and resolution. It is investigated that RecA/Rad51 family proteins play a central role. The breast cancer susceptibility protein Brca2 and the RecQ helicase BLM (Bloom syndrome mutated) are tumor suppressors that maintain genome integrity, at least in part, through HR.

## Genes
  FV113G1_25250: exonuclease RecJ [K07462; EC 3.1.-.-]
  FV113G1_08280: exonuclease RecJ [K07462; EC 3.1.-.-]
  ssb (FV113G1_18180): single-stranded DNA-binding protein [K03111]
  recF (FV113G1_00030): DNA replication and repair protein RecF [K03629]
  FV113G1_22890: DNA repair protein RecO [K03584]
  recR (FV113G1_07140): recombinase RecR [K06187]
  recA (FV113G1_09270): recombinase A [K03553]
  recA (FV113G1_01660): DNA recombination protein RecA [K03553]
  ruvA (FV113G1_25550): holliday junction DNA helicase RuvA [K03550]
  ruvB (FV113G1_04070): holliday junction DNA helicase RuvB [K03551; EC 5.6.2.4]
  ruvC (FV113G1_21450): holliday junction resolvase [K01159; EC 3.1.21.10]
  recG (FV113G1_06300): ATP-dependent DNA helicase RecG [K03655; EC 5.6.2.4]
  dnaE (FV113G1_29200): DNA polymerase III subunit alpha [K02337; EC 2.7.7.7]
  polC (FV113G1_12570): DNA polymerase III subunit alpha [K03763; EC 2.7.7.7]
  dnaN (FV113G1_27180): DNA polymerase III subunit beta [K02338; EC 2.7.7.7]
  dnaN (FV113G1_19490): DNA polymerase III subunit beta [K02338; EC 2.7.7.7]
  dnaX (FV113G1_27100): DNA polymerase III subunit gamma/tau [K02343; EC 2.7.7.7]
  FV113G1_14410: hypothetical protein [K02340; EC 2.7.7.7]
  FV113G1_34780: DNA polymerase III subunit delta [K02341; EC 2.7.7.7]
  FV113G1_13020: putative exonuclease [K02342; EC 2.7.7.7]
  FV113G1_23770: putative exonuclease [K02342; EC 2.7.7.7]
  FV113G1_04430: putative exonuclease [K02342; EC 2.7.7.7]
  priA (FV113G1_10450): primosomal protein N' [K04066; EC 5.6.2.4]
